Organism: Vanilla planifolia
Source: MapMan bin assignment (PLAZA 5.0)

Genes assigned to this bin (1):
- HPP92_019052

MapMan bin: Lipid metabolism > glycerolipid biosynthesis > phosphatidate > plastidial phosphatidate biosynthesis > dihydroxyacetone phosphate reductase (SFD1)
Identifier: 5.2.1.1.1
Parent bin: Lipid metabolism > glycerolipid biosynthesis > phosphatidate > plastidial phosphatidate biosynthesis
